A KEGG organism pathway
Organism: Streptococcus equinus (Prokaryotes > Bacteria > Bacilli > Streptococcus)
Genes are placed on KEGG's reference pathway by orthology. The organism may not use every step.
Only part of this genome's gene assignments is listed here.

Reactions:
1D-myo-Inositol 3-phosphate => myo-Inositol. 1D-myo-Inositol 3-phosphate + H2O <=> myo-Inositol + Orthophosphate (R01187, EC 3.1.3.25). Catalysed by myo-inositol-1(or 4)-monophosphatase: A6J79_08150.
Inositol 1-phosphate => myo-Inositol. Inositol 1-phosphate + H2O <=> myo-Inositol + Orthophosphate (R01185, EC 3.1.3.25). Catalysed by myo-inositol-1(or 4)-monophosphatase: A6J79_08150.
Glycerone phosphate => D-Glyceraldehyde 3-phosphate. D-Glyceraldehyde 3-phosphate <=> Glycerone phosphate (R01015, EC 5.3.1.1). Catalysed by triosephosphate isomerase (TIM): A6J79_05365.
myo-Inositol 4-phosphate => myo-Inositol. myo-Inositol 4-phosphate + H2O <=> myo-Inositol + Orthophosphate (R01186, EC 3.1.3.25). Catalysed by myo-inositol-1(or 4)-monophosphatase: A6J79_08150.
scyllo-Inositol <=> 2,4,6/3,5-Pentahydroxycyclohexanone. scyllo-Inositol + NADP+ <=> 2,4,6/3,5-Pentahydroxycyclohexanone + NADPH + H+ (R09954, EC 1.1.1.-). Catalysed by scyllo-inositol 2-dehydrogenase (NADP+): A6J79_05980.

Name of this pathway: Inositol phosphate metabolism - Streptococcus equinus
KEGG pathway seqi00562
Class: Metabolism > Carbohydrate metabolism
